# Supt7l
Organism: Mus musculus (translated from human by orthology)
Modification: acetylation
Protein name: STAGA complex 65 subunit gamma

Substrates and sites (the sources may list a subunit or partner of the modifying enzyme):
H3-3a; H3-3b: Lys10 [SIGNOR; PMID 34811519]; Lys15 [SIGNOR; PMID 34811519]
H3c1; H3c8; H3c10; H3c11: Lys10 [SIGNOR; PMID 34811519]; Lys15 [SIGNOR; PMID 34811519]
H3c2; H3c3; H3c4; H3c6; H3c7; H3c13; H3c14; H3c15: Lys10 [SIGNOR; PMID 34811519]; Lys15 [SIGNOR; PMID 34811519]